Carbohydrate metabolism > sucrose metabolism
Zea mays, MapMan bin assignment (MapMan store resource 537)

Identifier: 3.1
Parent bin: Carbohydrate metabolism
Child terms with annotated genes: Carbohydrate metabolism > sucrose metabolism > triose-phosphate translocation (2); Carbohydrate metabolism > sucrose metabolism > biosynthesis (29); Carbohydrate metabolism > sucrose metabolism > translocation (1); Carbohydrate metabolism > sucrose metabolism > degradation (41); Carbohydrate metabolism > sucrose metabolism > regulation of sucrose/starch partitioning (2)

Carbohydrate metabolism > sucrose metabolism > triose-phosphate translocation (2):
- LOC100501361 (Triose phosphate/phosphate translocator, chloroplastic)
- LOC542473 (Triose phosphate/phosphate translocator TPT chloroplastic)

Carbohydrate metabolism > sucrose metabolism > biosynthesis (29):
- LOC100191463 (UTP--glucose-1-phosphate uridylyltransferase 1)
- LOC100191846 (uncharacterized LOC100191846)
- LOC100194114 (uncharacterized LOC100194114)
- LOC100272481 (triosephosphate isomerase, cytosolic)
- LOC100272913 (fructose-bisphosphate aldolase cytoplasmic isozyme)
- LOC100273700 (uncharacterized LOC100273700)
- LOC100274515 (uncharacterized LOC100274515)
- LOC100275248 (uncharacterized LOC100275248)
- LOC100280823 (triosephosphate isomerase, cytosolic)
- LOC100382295 (uncharacterized LOC100382295)
- LOC100384028 (uncharacterized LOC100384028)
- LOC100384650 (uncharacterized LOC100384650)
- LOC100501516 (probable sucrose-phosphate synthase 5)
- LOC103626734 (probable sucrose-phosphate synthase 2)
- LOC103631243 (phosphoglucomutase, cytoplasmic 2-like)
- LOC103631244 (phosphoglucomutase, cytoplasmic 2-like)
- LOC103632251 (lysine-specific demethylase JMJ25)
- LOC103650849 (sucrose-phosphate synthase-like)
- LOC103652281 (lysine-specific demethylase JMJ25)
- LOC541868 (sucrose-phosphatase 1)
- LOC542261 (aldolase 1)
- LOC542313 (phosphohexose isomerase 1)
- LOC542358 (phosphoglucomutase 2)
- LOC542661 (sucrose-phosphatase)
- LOC542711 (sucrose phosphate synthase 1)
- LOC542721 (phosphoglucomutase 1)
- Zm00001d035346
- Zm00001d035797
- Zm00001d049075

Carbohydrate metabolism > sucrose metabolism > translocation (1):
- LOC100280251 (sucrose transporter 2)

Carbohydrate metabolism > sucrose metabolism > degradation (41):
IVR1, LOC100170246, LOC100192075, LOC100193286, LOC100272522, LOC100274465, LOC100279587, LOC100280270, LOC100281530, LOC100283735, LOC100285169, LOC100285932, LOC100286362, LOC100382511, LOC100383467, LOC100502178, LOC103626555, LOC103628948, LOC103628949, LOC103634623, LOC103636300, LOC103645801, LOC103650144, LOC103650768, LOC103650834,
LOC103651223, LOC103654087, LOC109943123, LOC541678, LOC542091, LOC542107, LOC542108, LOC542247, LOC542314, LOC542324, LOC542365, LOC542510, LOC542590, Zm00001d010801, Zm00001d035038, Zm00001d053737

Carbohydrate metabolism > sucrose metabolism > regulation of sucrose/starch partitioning (2):
LOC103634503, LOC541911
